# HL.SW.v1.0.G002410 targets

Organism: Humulus lupulus
Source: PlantRegMap
Method: promoter scan with the factor's binding motif, no further support

Genes with the motif in their promoter (1313):
HL.SW.v1.0.G000023, HL.SW.v1.0.G000037, HL.SW.v1.0.G000105, HL.SW.v1.0.G000120, HL.SW.v1.0.G000205, HL.SW.v1.0.G000229, HL.SW.v1.0.G000259, HL.SW.v1.0.G000336, HL.SW.v1.0.G000347, HL.SW.v1.0.G000387, HL.SW.v1.0.G000446, HL.SW.v1.0.G000451, HL.SW.v1.0.G000480, HL.SW.v1.0.G000588, HL.SW.v1.0.G000598, HL.SW.v1.0.G000618, HL.SW.v1.0.G000643, HL.SW.v1.0.G000648, HL.SW.v1.0.G000656, HL.SW.v1.0.G000661, HL.SW.v1.0.G000750, HL.SW.v1.0.G000774, HL.SW.v1.0.G000789, HL.SW.v1.0.G000828, HL.SW.v1.0.G000835,
HL.SW.v1.0.G000861, HL.SW.v1.0.G000870, HL.SW.v1.0.G000889, HL.SW.v1.0.G000910, HL.SW.v1.0.G000936, HL.SW.v1.0.G000945, HL.SW.v1.0.G001009, HL.SW.v1.0.G001132, HL.SW.v1.0.G001164, HL.SW.v1.0.G001219, HL.SW.v1.0.G001303, HL.SW.v1.0.G001320, HL.SW.v1.0.G001330, HL.SW.v1.0.G001337, HL.SW.v1.0.G001380, HL.SW.v1.0.G001398, HL.SW.v1.0.G001400, HL.SW.v1.0.G001444, HL.SW.v1.0.G001449, HL.SW.v1.0.G001466, HL.SW.v1.0.G001570, HL.SW.v1.0.G001629, HL.SW.v1.0.G001630, HL.SW.v1.0.G001648, HL.SW.v1.0.G001710,
HL.SW.v1.0.G001718, HL.SW.v1.0.G001732, HL.SW.v1.0.G001737, HL.SW.v1.0.G001759, HL.SW.v1.0.G001789, HL.SW.v1.0.G001854, HL.SW.v1.0.G001856, HL.SW.v1.0.G001999, HL.SW.v1.0.G002000, HL.SW.v1.0.G002079, HL.SW.v1.0.G002102, HL.SW.v1.0.G002194, HL.SW.v1.0.G002229, HL.SW.v1.0.G002277, HL.SW.v1.0.G002414, HL.SW.v1.0.G002426, HL.SW.v1.0.G002468, HL.SW.v1.0.G002495, HL.SW.v1.0.G002527, HL.SW.v1.0.G002536, HL.SW.v1.0.G002663, HL.SW.v1.0.G002690, HL.SW.v1.0.G002788, HL.SW.v1.0.G002827, HL.SW.v1.0.G002848,
HL.SW.v1.0.G002985, HL.SW.v1.0.G003026, HL.SW.v1.0.G003139, HL.SW.v1.0.G003168, HL.SW.v1.0.G003208, HL.SW.v1.0.G003253, HL.SW.v1.0.G003279, HL.SW.v1.0.G003337, HL.SW.v1.0.G003346, HL.SW.v1.0.G003382, HL.SW.v1.0.G003411, HL.SW.v1.0.G003433, HL.SW.v1.0.G003443, HL.SW.v1.0.G003487, HL.SW.v1.0.G003488, HL.SW.v1.0.G003504, HL.SW.v1.0.G003510, HL.SW.v1.0.G003514, HL.SW.v1.0.G003542, HL.SW.v1.0.G003613, HL.SW.v1.0.G003688, HL.SW.v1.0.G003692, HL.SW.v1.0.G003700, HL.SW.v1.0.G003727, HL.SW.v1.0.G003728,
HL.SW.v1.0.G003730, HL.SW.v1.0.G003751, HL.SW.v1.0.G003799, HL.SW.v1.0.G003810, HL.SW.v1.0.G003881, HL.SW.v1.0.G003944, HL.SW.v1.0.G003955, HL.SW.v1.0.G003966, HL.SW.v1.0.G003994, HL.SW.v1.0.G004020, HL.SW.v1.0.G004038, HL.SW.v1.0.G004046, HL.SW.v1.0.G004052, HL.SW.v1.0.G004054, HL.SW.v1.0.G004066, HL.SW.v1.0.G004262, HL.SW.v1.0.G004305, HL.SW.v1.0.G004373, HL.SW.v1.0.G004396, HL.SW.v1.0.G004399, HL.SW.v1.0.G004402, HL.SW.v1.0.G004498, HL.SW.v1.0.G004516, HL.SW.v1.0.G004553, HL.SW.v1.0.G004555,
HL.SW.v1.0.G004607, HL.SW.v1.0.G004707, HL.SW.v1.0.G004716, HL.SW.v1.0.G004802, HL.SW.v1.0.G004806, HL.SW.v1.0.G004876, HL.SW.v1.0.G004914, HL.SW.v1.0.G004965, HL.SW.v1.0.G004969, HL.SW.v1.0.G004972, HL.SW.v1.0.G005060, HL.SW.v1.0.G005095, HL.SW.v1.0.G005137, HL.SW.v1.0.G005139, HL.SW.v1.0.G005200, HL.SW.v1.0.G005202, HL.SW.v1.0.G005233, HL.SW.v1.0.G005241, HL.SW.v1.0.G005284, HL.SW.v1.0.G005304, HL.SW.v1.0.G005353, HL.SW.v1.0.G005378, HL.SW.v1.0.G005410, HL.SW.v1.0.G005427, HL.SW.v1.0.G005453,
HL.SW.v1.0.G005463, HL.SW.v1.0.G005534, HL.SW.v1.0.G005601, HL.SW.v1.0.G005614, HL.SW.v1.0.G005622, HL.SW.v1.0.G005643, HL.SW.v1.0.G005660, HL.SW.v1.0.G005671, HL.SW.v1.0.G005684, HL.SW.v1.0.G005717, HL.SW.v1.0.G005723, HL.SW.v1.0.G005726, HL.SW.v1.0.G005838, HL.SW.v1.0.G005872, HL.SW.v1.0.G005885, HL.SW.v1.0.G005893, HL.SW.v1.0.G005948, HL.SW.v1.0.G005950, HL.SW.v1.0.G006075, HL.SW.v1.0.G006097, HL.SW.v1.0.G006133, HL.SW.v1.0.G006201, HL.SW.v1.0.G006216, HL.SW.v1.0.G006231, HL.SW.v1.0.G006258,
HL.SW.v1.0.G006270, HL.SW.v1.0.G006364, HL.SW.v1.0.G006383, HL.SW.v1.0.G006427, HL.SW.v1.0.G006446, HL.SW.v1.0.G006447, HL.SW.v1.0.G006478, HL.SW.v1.0.G006649, HL.SW.v1.0.G006758, HL.SW.v1.0.G006791, HL.SW.v1.0.G006792, HL.SW.v1.0.G006814, HL.SW.v1.0.G006917, HL.SW.v1.0.G007075, HL.SW.v1.0.G007096, HL.SW.v1.0.G007205, HL.SW.v1.0.G007304, HL.SW.v1.0.G007341, HL.SW.v1.0.G007350, HL.SW.v1.0.G007388, HL.SW.v1.0.G007512, HL.SW.v1.0.G007559, HL.SW.v1.0.G007571, HL.SW.v1.0.G007633, HL.SW.v1.0.G007731,
HL.SW.v1.0.G007780, HL.SW.v1.0.G007848, HL.SW.v1.0.G007878, HL.SW.v1.0.G007919, HL.SW.v1.0.G007980, HL.SW.v1.0.G007990, HL.SW.v1.0.G007998, HL.SW.v1.0.G008075, HL.SW.v1.0.G008132, HL.SW.v1.0.G008133, HL.SW.v1.0.G008146, HL.SW.v1.0.G008170, HL.SW.v1.0.G008177, HL.SW.v1.0.G008181, HL.SW.v1.0.G008182, HL.SW.v1.0.G008308, HL.SW.v1.0.G008320, HL.SW.v1.0.G008392, HL.SW.v1.0.G008497, HL.SW.v1.0.G008518, HL.SW.v1.0.G008561, HL.SW.v1.0.G008711, HL.SW.v1.0.G008738, HL.SW.v1.0.G008823, HL.SW.v1.0.G008848,
HL.SW.v1.0.G008863, HL.SW.v1.0.G008864, HL.SW.v1.0.G008903, HL.SW.v1.0.G008910, HL.SW.v1.0.G008911, HL.SW.v1.0.G008998, HL.SW.v1.0.G009011, HL.SW.v1.0.G009036, HL.SW.v1.0.G009064, HL.SW.v1.0.G009107, HL.SW.v1.0.G009167, HL.SW.v1.0.G009173, HL.SW.v1.0.G009212, HL.SW.v1.0.G009238, HL.SW.v1.0.G009242, HL.SW.v1.0.G009270, HL.SW.v1.0.G009288, HL.SW.v1.0.G009349, HL.SW.v1.0.G009403, HL.SW.v1.0.G009448, HL.SW.v1.0.G009449, HL.SW.v1.0.G009474, HL.SW.v1.0.G009483, HL.SW.v1.0.G009534, HL.SW.v1.0.G009537,
HL.SW.v1.0.G009559, HL.SW.v1.0.G009590, HL.SW.v1.0.G009597, HL.SW.v1.0.G009618, HL.SW.v1.0.G009648, HL.SW.v1.0.G009682, HL.SW.v1.0.G009738, HL.SW.v1.0.G009765, HL.SW.v1.0.G009789, HL.SW.v1.0.G009819, HL.SW.v1.0.G009899, HL.SW.v1.0.G009900, HL.SW.v1.0.G009928, HL.SW.v1.0.G009968, HL.SW.v1.0.G010032, HL.SW.v1.0.G010095, HL.SW.v1.0.G010125, HL.SW.v1.0.G010139, HL.SW.v1.0.G010199, HL.SW.v1.0.G010208, HL.SW.v1.0.G010235, HL.SW.v1.0.G010279, HL.SW.v1.0.G010352, HL.SW.v1.0.G010353, HL.SW.v1.0.G010411,
HL.SW.v1.0.G010443, HL.SW.v1.0.G010512, HL.SW.v1.0.G010535, HL.SW.v1.0.G010571, HL.SW.v1.0.G010781, HL.SW.v1.0.G010804, HL.SW.v1.0.G010838, HL.SW.v1.0.G010846, HL.SW.v1.0.G010854, HL.SW.v1.0.G010870, HL.SW.v1.0.G010893, HL.SW.v1.0.G010978, HL.SW.v1.0.G010986, HL.SW.v1.0.G011051, HL.SW.v1.0.G011061, HL.SW.v1.0.G011070, HL.SW.v1.0.G011087, HL.SW.v1.0.G011182, HL.SW.v1.0.G011281, HL.SW.v1.0.G011337, HL.SW.v1.0.G011466, HL.SW.v1.0.G011526, HL.SW.v1.0.G011611, HL.SW.v1.0.G011614, HL.SW.v1.0.G011640,
HL.SW.v1.0.G011671, HL.SW.v1.0.G011697, HL.SW.v1.0.G011705, HL.SW.v1.0.G011768, HL.SW.v1.0.G011805, HL.SW.v1.0.G011830, HL.SW.v1.0.G011832, HL.SW.v1.0.G011858, HL.SW.v1.0.G011920, HL.SW.v1.0.G011967, HL.SW.v1.0.G012024, HL.SW.v1.0.G012026, HL.SW.v1.0.G012053, HL.SW.v1.0.G012188, HL.SW.v1.0.G012244, HL.SW.v1.0.G012261, HL.SW.v1.0.G012332, HL.SW.v1.0.G012383, HL.SW.v1.0.G012421, HL.SW.v1.0.G012428, HL.SW.v1.0.G012435, HL.SW.v1.0.G012436, HL.SW.v1.0.G012464, HL.SW.v1.0.G012493, HL.SW.v1.0.G012531,
HL.SW.v1.0.G012532, HL.SW.v1.0.G012575, HL.SW.v1.0.G012661, HL.SW.v1.0.G012683, HL.SW.v1.0.G012754, HL.SW.v1.0.G012755, HL.SW.v1.0.G012832, HL.SW.v1.0.G012911, HL.SW.v1.0.G012920, HL.SW.v1.0.G012938, HL.SW.v1.0.G012965, HL.SW.v1.0.G012974, HL.SW.v1.0.G012982, HL.SW.v1.0.G012987, HL.SW.v1.0.G012991, HL.SW.v1.0.G013006, HL.SW.v1.0.G013034, HL.SW.v1.0.G013083, HL.SW.v1.0.G013108, HL.SW.v1.0.G013118, HL.SW.v1.0.G013161, HL.SW.v1.0.G013210, HL.SW.v1.0.G013313, HL.SW.v1.0.G013321, HL.SW.v1.0.G013434,
HL.SW.v1.0.G013437, HL.SW.v1.0.G013510, HL.SW.v1.0.G013543, HL.SW.v1.0.G013582, HL.SW.v1.0.G013638, HL.SW.v1.0.G013673, HL.SW.v1.0.G013675, HL.SW.v1.0.G013717, HL.SW.v1.0.G013757, HL.SW.v1.0.G013775, HL.SW.v1.0.G013806, HL.SW.v1.0.G013927, HL.SW.v1.0.G013928, HL.SW.v1.0.G013963, HL.SW.v1.0.G013975, HL.SW.v1.0.G014036, HL.SW.v1.0.G014078, HL.SW.v1.0.G014132, HL.SW.v1.0.G014168, HL.SW.v1.0.G014185, HL.SW.v1.0.G014191, HL.SW.v1.0.G014212, HL.SW.v1.0.G014221, HL.SW.v1.0.G014264, HL.SW.v1.0.G014278,
HL.SW.v1.0.G014311, HL.SW.v1.0.G014418, HL.SW.v1.0.G014462, HL.SW.v1.0.G014464, HL.SW.v1.0.G014465, HL.SW.v1.0.G014472, HL.SW.v1.0.G014475, HL.SW.v1.0.G014543, HL.SW.v1.0.G014560, HL.SW.v1.0.G014570, HL.SW.v1.0.G014579, HL.SW.v1.0.G014584, HL.SW.v1.0.G014616, HL.SW.v1.0.G014639, HL.SW.v1.0.G014719, HL.SW.v1.0.G014721, HL.SW.v1.0.G014745, HL.SW.v1.0.G014787, HL.SW.v1.0.G014800, HL.SW.v1.0.G014803, HL.SW.v1.0.G014846, HL.SW.v1.0.G014847, HL.SW.v1.0.G014864, HL.SW.v1.0.G014870, HL.SW.v1.0.G014884,
HL.SW.v1.0.G014885, HL.SW.v1.0.G014900, HL.SW.v1.0.G014947, HL.SW.v1.0.G014977, HL.SW.v1.0.G014978, HL.SW.v1.0.G015038, HL.SW.v1.0.G015095, HL.SW.v1.0.G015102, HL.SW.v1.0.G015123, HL.SW.v1.0.G015158, HL.SW.v1.0.G015222, HL.SW.v1.0.G015240, HL.SW.v1.0.G015304, HL.SW.v1.0.G015312, HL.SW.v1.0.G015325, HL.SW.v1.0.G015337, HL.SW.v1.0.G015339, HL.SW.v1.0.G015344, HL.SW.v1.0.G015365, HL.SW.v1.0.G015393, HL.SW.v1.0.G015401, HL.SW.v1.0.G015408, HL.SW.v1.0.G015436, HL.SW.v1.0.G015460, HL.SW.v1.0.G015499,
HL.SW.v1.0.G015530, HL.SW.v1.0.G015586, HL.SW.v1.0.G015663, HL.SW.v1.0.G015684, HL.SW.v1.0.G015702, HL.SW.v1.0.G015709, HL.SW.v1.0.G015734, HL.SW.v1.0.G015746, HL.SW.v1.0.G015786, HL.SW.v1.0.G015809, HL.SW.v1.0.G015829, HL.SW.v1.0.G015858, HL.SW.v1.0.G015913, HL.SW.v1.0.G015914, HL.SW.v1.0.G015983, HL.SW.v1.0.G016081, HL.SW.v1.0.G016103, HL.SW.v1.0.G016132, HL.SW.v1.0.G016145, HL.SW.v1.0.G016149, HL.SW.v1.0.G016165, HL.SW.v1.0.G016177, HL.SW.v1.0.G016192, HL.SW.v1.0.G016299, HL.SW.v1.0.G016323,
HL.SW.v1.0.G016346, HL.SW.v1.0.G016363, HL.SW.v1.0.G016383, HL.SW.v1.0.G016410, HL.SW.v1.0.G016477, HL.SW.v1.0.G016488, HL.SW.v1.0.G016490, HL.SW.v1.0.G016494, HL.SW.v1.0.G016548, HL.SW.v1.0.G016554, HL.SW.v1.0.G016556, HL.SW.v1.0.G016572, HL.SW.v1.0.G016582, HL.SW.v1.0.G016638, HL.SW.v1.0.G016704, HL.SW.v1.0.G016773, HL.SW.v1.0.G016783, HL.SW.v1.0.G016793, HL.SW.v1.0.G016803, HL.SW.v1.0.G016832, HL.SW.v1.0.G016849, HL.SW.v1.0.G016870, HL.SW.v1.0.G016892, HL.SW.v1.0.G016947, HL.SW.v1.0.G016967,
HL.SW.v1.0.G016968, HL.SW.v1.0.G016985, HL.SW.v1.0.G017090, HL.SW.v1.0.G017140, HL.SW.v1.0.G017194, HL.SW.v1.0.G017251, HL.SW.v1.0.G017282, HL.SW.v1.0.G017301, HL.SW.v1.0.G017328, HL.SW.v1.0.G017355, HL.SW.v1.0.G017379, HL.SW.v1.0.G017412, HL.SW.v1.0.G017429, HL.SW.v1.0.G017437, HL.SW.v1.0.G017592, HL.SW.v1.0.G017642, HL.SW.v1.0.G017697, HL.SW.v1.0.G017797, HL.SW.v1.0.G017829, HL.SW.v1.0.G017837, HL.SW.v1.0.G017842, HL.SW.v1.0.G017868, HL.SW.v1.0.G017871, HL.SW.v1.0.G017914, HL.SW.v1.0.G017976,
HL.SW.v1.0.G017984, HL.SW.v1.0.G018074, HL.SW.v1.0.G018091, HL.SW.v1.0.G018096, HL.SW.v1.0.G018097, HL.SW.v1.0.G018126, HL.SW.v1.0.G018210, HL.SW.v1.0.G018247, HL.SW.v1.0.G018284, HL.SW.v1.0.G018285, HL.SW.v1.0.G018296, HL.SW.v1.0.G018306, HL.SW.v1.0.G018313, HL.SW.v1.0.G018337, HL.SW.v1.0.G018422, HL.SW.v1.0.G018450, HL.SW.v1.0.G018456, HL.SW.v1.0.G018464, HL.SW.v1.0.G018489, HL.SW.v1.0.G018549, HL.SW.v1.0.G018559, HL.SW.v1.0.G018607, HL.SW.v1.0.G018662, HL.SW.v1.0.G018713, HL.SW.v1.0.G018719,
HL.SW.v1.0.G018721, HL.SW.v1.0.G018736, HL.SW.v1.0.G018746, HL.SW.v1.0.G018776, HL.SW.v1.0.G018806, HL.SW.v1.0.G018851, HL.SW.v1.0.G018908, HL.SW.v1.0.G018972, HL.SW.v1.0.G019005, HL.SW.v1.0.G019043, HL.SW.v1.0.G019044, HL.SW.v1.0.G019059, HL.SW.v1.0.G019085, HL.SW.v1.0.G019092, HL.SW.v1.0.G019105, HL.SW.v1.0.G019149, HL.SW.v1.0.G019155, HL.SW.v1.0.G019177, HL.SW.v1.0.G019190, HL.SW.v1.0.G019298, HL.SW.v1.0.G019388, HL.SW.v1.0.G019456, HL.SW.v1.0.G019543, HL.SW.v1.0.G019635, HL.SW.v1.0.G019647,
HL.SW.v1.0.G019676, HL.SW.v1.0.G019678, HL.SW.v1.0.G019702, HL.SW.v1.0.G019711, HL.SW.v1.0.G019742, HL.SW.v1.0.G019748, HL.SW.v1.0.G019790, HL.SW.v1.0.G019808, HL.SW.v1.0.G019832, HL.SW.v1.0.G019884, HL.SW.v1.0.G019938, HL.SW.v1.0.G020000, HL.SW.v1.0.G020005, HL.SW.v1.0.G020018, HL.SW.v1.0.G020061, HL.SW.v1.0.G020145, HL.SW.v1.0.G020154, HL.SW.v1.0.G020171, HL.SW.v1.0.G020231, HL.SW.v1.0.G020279, HL.SW.v1.0.G020308, HL.SW.v1.0.G020336, HL.SW.v1.0.G020470, HL.SW.v1.0.G020517, HL.SW.v1.0.G020593,
HL.SW.v1.0.G020614, HL.SW.v1.0.G020621, HL.SW.v1.0.G020624, HL.SW.v1.0.G020684, HL.SW.v1.0.G020758, HL.SW.v1.0.G020777, HL.SW.v1.0.G020778, HL.SW.v1.0.G020933, HL.SW.v1.0.G020950, HL.SW.v1.0.G020994, HL.SW.v1.0.G021031, HL.SW.v1.0.G021060, HL.SW.v1.0.G021063, HL.SW.v1.0.G021077, HL.SW.v1.0.G021085, HL.SW.v1.0.G021121, HL.SW.v1.0.G021187, HL.SW.v1.0.G021194, HL.SW.v1.0.G021197, HL.SW.v1.0.G021267, HL.SW.v1.0.G021278, HL.SW.v1.0.G021301, HL.SW.v1.0.G021309, HL.SW.v1.0.G021330, HL.SW.v1.0.G021396,
HL.SW.v1.0.G021428, HL.SW.v1.0.G021436, HL.SW.v1.0.G021449, HL.SW.v1.0.G021513, HL.SW.v1.0.G021563, HL.SW.v1.0.G021570, HL.SW.v1.0.G021604, HL.SW.v1.0.G021608, HL.SW.v1.0.G021623, HL.SW.v1.0.G021748, HL.SW.v1.0.G021817, HL.SW.v1.0.G021858, HL.SW.v1.0.G021904, HL.SW.v1.0.G021934, HL.SW.v1.0.G021958, HL.SW.v1.0.G021986, HL.SW.v1.0.G022069, HL.SW.v1.0.G022073, HL.SW.v1.0.G022079, HL.SW.v1.0.G022100, HL.SW.v1.0.G022179, HL.SW.v1.0.G022199, HL.SW.v1.0.G022225, HL.SW.v1.0.G022280, HL.SW.v1.0.G022328,
HL.SW.v1.0.G022340, HL.SW.v1.0.G022423, HL.SW.v1.0.G022625, HL.SW.v1.0.G022735, HL.SW.v1.0.G022768, HL.SW.v1.0.G022805, HL.SW.v1.0.G022822, HL.SW.v1.0.G022854, HL.SW.v1.0.G022906, HL.SW.v1.0.G022946, HL.SW.v1.0.G022969, HL.SW.v1.0.G023011, HL.SW.v1.0.G023087, HL.SW.v1.0.G023091, HL.SW.v1.0.G023093, HL.SW.v1.0.G023100, HL.SW.v1.0.G023109, HL.SW.v1.0.G023154, HL.SW.v1.0.G023185, HL.SW.v1.0.G023190, HL.SW.v1.0.G023203, HL.SW.v1.0.G023216, HL.SW.v1.0.G023257, HL.SW.v1.0.G023260, HL.SW.v1.0.G023333,
HL.SW.v1.0.G023356, HL.SW.v1.0.G023474, HL.SW.v1.0.G023478, HL.SW.v1.0.G023484, HL.SW.v1.0.G023513, HL.SW.v1.0.G023537, HL.SW.v1.0.G023573, HL.SW.v1.0.G023625, HL.SW.v1.0.G023643, HL.SW.v1.0.G023683, HL.SW.v1.0.G023854, HL.SW.v1.0.G023876, HL.SW.v1.0.G023909, HL.SW.v1.0.G023912, HL.SW.v1.0.G023930, HL.SW.v1.0.G023966, HL.SW.v1.0.G024017, HL.SW.v1.0.G024158, HL.SW.v1.0.G024165, HL.SW.v1.0.G024201, HL.SW.v1.0.G024213, HL.SW.v1.0.G024223, HL.SW.v1.0.G024228, HL.SW.v1.0.G024233, HL.SW.v1.0.G024254,
HL.SW.v1.0.G024255, HL.SW.v1.0.G024262, HL.SW.v1.0.G024294, HL.SW.v1.0.G024313, HL.SW.v1.0.G024324, HL.SW.v1.0.G024328, HL.SW.v1.0.G024371, HL.SW.v1.0.G024396, HL.SW.v1.0.G024433, HL.SW.v1.0.G024441, HL.SW.v1.0.G024444, HL.SW.v1.0.G024478, HL.SW.v1.0.G024534, HL.SW.v1.0.G024552, HL.SW.v1.0.G024583, HL.SW.v1.0.G024627, HL.SW.v1.0.G024649, HL.SW.v1.0.G024687, HL.SW.v1.0.G024699, HL.SW.v1.0.G024707, HL.SW.v1.0.G024708, HL.SW.v1.0.G024740, HL.SW.v1.0.G024871, HL.SW.v1.0.G024872, HL.SW.v1.0.G024874,
HL.SW.v1.0.G024883, HL.SW.v1.0.G024905, HL.SW.v1.0.G024963, HL.SW.v1.0.G025011, HL.SW.v1.0.G025097, HL.SW.v1.0.G025102, HL.SW.v1.0.G025142, HL.SW.v1.0.G025149, HL.SW.v1.0.G025155, HL.SW.v1.0.G025162, HL.SW.v1.0.G025176, HL.SW.v1.0.G025206, HL.SW.v1.0.G025247, HL.SW.v1.0.G025250, HL.SW.v1.0.G025267, HL.SW.v1.0.G025326, HL.SW.v1.0.G025357, HL.SW.v1.0.G025380, HL.SW.v1.0.G025385, HL.SW.v1.0.G025386, HL.SW.v1.0.G025401, HL.SW.v1.0.G025451, HL.SW.v1.0.G025500, HL.SW.v1.0.G025531, HL.SW.v1.0.G025580,
HL.SW.v1.0.G025592, HL.SW.v1.0.G025612, HL.SW.v1.0.G025643, HL.SW.v1.0.G025743, HL.SW.v1.0.G025757, HL.SW.v1.0.G025797, HL.SW.v1.0.G025800, HL.SW.v1.0.G025845, HL.SW.v1.0.G025944, HL.SW.v1.0.G026009, HL.SW.v1.0.G026020, HL.SW.v1.0.G026072, HL.SW.v1.0.G026085, HL.SW.v1.0.G026098, HL.SW.v1.0.G026119, HL.SW.v1.0.G026169, HL.SW.v1.0.G026176, HL.SW.v1.0.G026184, HL.SW.v1.0.G026233, HL.SW.v1.0.G026240, HL.SW.v1.0.G026312, HL.SW.v1.0.G026371, HL.SW.v1.0.G026399, HL.SW.v1.0.G026430, HL.SW.v1.0.G026452,
HL.SW.v1.0.G026464, HL.SW.v1.0.G026479, HL.SW.v1.0.G026503, HL.SW.v1.0.G026521, HL.SW.v1.0.G026682, HL.SW.v1.0.G026788, HL.SW.v1.0.G026789, HL.SW.v1.0.G026827, HL.SW.v1.0.G026865, HL.SW.v1.0.G026889, HL.SW.v1.0.G026906, HL.SW.v1.0.G026943, HL.SW.v1.0.G026952, HL.SW.v1.0.G026956, HL.SW.v1.0.G026961, HL.SW.v1.0.G026988, HL.SW.v1.0.G026998, HL.SW.v1.0.G027031, HL.SW.v1.0.G027118, HL.SW.v1.0.G027173, HL.SW.v1.0.G027298, HL.SW.v1.0.G027377, HL.SW.v1.0.G027415, HL.SW.v1.0.G027532, HL.SW.v1.0.G027538,
HL.SW.v1.0.G027571, HL.SW.v1.0.G027599, HL.SW.v1.0.G027610, HL.SW.v1.0.G027671, HL.SW.v1.0.G027678, HL.SW.v1.0.G027679, HL.SW.v1.0.G027730, HL.SW.v1.0.G027746, HL.SW.v1.0.G027752, HL.SW.v1.0.G027856, HL.SW.v1.0.G027893, HL.SW.v1.0.G027898, HL.SW.v1.0.G027899, HL.SW.v1.0.G027925, HL.SW.v1.0.G027927, HL.SW.v1.0.G027998, HL.SW.v1.0.G028003, HL.SW.v1.0.G028079, HL.SW.v1.0.G028131, HL.SW.v1.0.G028150, HL.SW.v1.0.G028162, HL.SW.v1.0.G028163, HL.SW.v1.0.G028201, HL.SW.v1.0.G028249, HL.SW.v1.0.G028266,
HL.SW.v1.0.G028318, HL.SW.v1.0.G028351, HL.SW.v1.0.G028375, HL.SW.v1.0.G028439, HL.SW.v1.0.G028440, HL.SW.v1.0.G028443, HL.SW.v1.0.G028473, HL.SW.v1.0.G028516, HL.SW.v1.0.G028632, HL.SW.v1.0.G028672, HL.SW.v1.0.G028782, HL.SW.v1.0.G028807, HL.SW.v1.0.G028854, HL.SW.v1.0.G028882, HL.SW.v1.0.G028893, HL.SW.v1.0.G028964, HL.SW.v1.0.G029009, HL.SW.v1.0.G029019, HL.SW.v1.0.G029038, HL.SW.v1.0.G029076, HL.SW.v1.0.G029093, HL.SW.v1.0.G029116, HL.SW.v1.0.G029137, HL.SW.v1.0.G029139, HL.SW.v1.0.G029196,
HL.SW.v1.0.G029210, HL.SW.v1.0.G029238, HL.SW.v1.0.G029272, HL.SW.v1.0.G029293, HL.SW.v1.0.G029318, HL.SW.v1.0.G029325, HL.SW.v1.0.G029355, HL.SW.v1.0.G029358, HL.SW.v1.0.G029415, HL.SW.v1.0.G029441, HL.SW.v1.0.G029444, HL.SW.v1.0.G029464, HL.SW.v1.0.G029470, HL.SW.v1.0.G029561, HL.SW.v1.0.G029564, HL.SW.v1.0.G029605, HL.SW.v1.0.G029643, HL.SW.v1.0.G029659, HL.SW.v1.0.G029690, HL.SW.v1.0.G029725, HL.SW.v1.0.G029783, HL.SW.v1.0.G029794, HL.SW.v1.0.G029803, HL.SW.v1.0.G029818, HL.SW.v1.0.G029886,
HL.SW.v1.0.G029888, HL.SW.v1.0.G029910, HL.SW.v1.0.G029923, HL.SW.v1.0.G029947, HL.SW.v1.0.G030043, HL.SW.v1.0.G030146, HL.SW.v1.0.G030151, HL.SW.v1.0.G030208, HL.SW.v1.0.G030216, HL.SW.v1.0.G030301, HL.SW.v1.0.G030310, HL.SW.v1.0.G030318, HL.SW.v1.0.G030352, HL.SW.v1.0.G030397, HL.SW.v1.0.G030403, HL.SW.v1.0.G030433, HL.SW.v1.0.G030456, HL.SW.v1.0.G030558, HL.SW.v1.0.G030582, HL.SW.v1.0.G030590, HL.SW.v1.0.G030613, HL.SW.v1.0.G030617, HL.SW.v1.0.G030674, HL.SW.v1.0.G030701, HL.SW.v1.0.G030769,
HL.SW.v1.0.G030892, HL.SW.v1.0.G030921, HL.SW.v1.0.G030941, HL.SW.v1.0.G030949, HL.SW.v1.0.G031008, HL.SW.v1.0.G031016, HL.SW.v1.0.G031031, HL.SW.v1.0.G031068, HL.SW.v1.0.G031143, HL.SW.v1.0.G031166, HL.SW.v1.0.G031175, HL.SW.v1.0.G031212, HL.SW.v1.0.G031291, HL.SW.v1.0.G031350, HL.SW.v1.0.G031353, HL.SW.v1.0.G031375, HL.SW.v1.0.G031454, HL.SW.v1.0.G031464, HL.SW.v1.0.G031487, HL.SW.v1.0.G031507, HL.SW.v1.0.G031536, HL.SW.v1.0.G031538, HL.SW.v1.0.G031549, HL.SW.v1.0.G031651, HL.SW.v1.0.G031707,
HL.SW.v1.0.G031714, HL.SW.v1.0.G031727, HL.SW.v1.0.G031779, HL.SW.v1.0.G031780, HL.SW.v1.0.G031875, HL.SW.v1.0.G031942, HL.SW.v1.0.G031964, HL.SW.v1.0.G032126, HL.SW.v1.0.G032158, HL.SW.v1.0.G032161, HL.SW.v1.0.G032230, HL.SW.v1.0.G032234, HL.SW.v1.0.G032251, HL.SW.v1.0.G032312, HL.SW.v1.0.G032331, HL.SW.v1.0.G032422, HL.SW.v1.0.G032437, HL.SW.v1.0.G032451, HL.SW.v1.0.G032526, HL.SW.v1.0.G032535, HL.SW.v1.0.G032537, HL.SW.v1.0.G032548, HL.SW.v1.0.G032553, HL.SW.v1.0.G032588, HL.SW.v1.0.G032639,
HL.SW.v1.0.G032670, HL.SW.v1.0.G032685, HL.SW.v1.0.G032687, HL.SW.v1.0.G032688, HL.SW.v1.0.G032710, HL.SW.v1.0.G032717, HL.SW.v1.0.G032740, HL.SW.v1.0.G032784, HL.SW.v1.0.G032813, HL.SW.v1.0.G032837, HL.SW.v1.0.G032849, HL.SW.v1.0.G032884, HL.SW.v1.0.G032914, HL.SW.v1.0.G032926, HL.SW.v1.0.G032956, HL.SW.v1.0.G032969, HL.SW.v1.0.G032970, HL.SW.v1.0.G032971, HL.SW.v1.0.G032974, HL.SW.v1.0.G033012, HL.SW.v1.0.G033028, HL.SW.v1.0.G033072, HL.SW.v1.0.G033209, HL.SW.v1.0.G033318, HL.SW.v1.0.G033340,
HL.SW.v1.0.G033398, HL.SW.v1.0.G033401, HL.SW.v1.0.G033422, HL.SW.v1.0.G033426, HL.SW.v1.0.G033434, HL.SW.v1.0.G033438, HL.SW.v1.0.G033447, HL.SW.v1.0.G033507, HL.SW.v1.0.G033519, HL.SW.v1.0.G033573, HL.SW.v1.0.G033584, HL.SW.v1.0.G033609, HL.SW.v1.0.G033640, HL.SW.v1.0.G033660, HL.SW.v1.0.G033737, HL.SW.v1.0.G033740, HL.SW.v1.0.G033784, HL.SW.v1.0.G033896, HL.SW.v1.0.G033915, HL.SW.v1.0.G033976, HL.SW.v1.0.G034120, HL.SW.v1.0.G034130, HL.SW.v1.0.G034237, HL.SW.v1.0.G034245, HL.SW.v1.0.G034248,
HL.SW.v1.0.G034269, HL.SW.v1.0.G034278, HL.SW.v1.0.G034300, HL.SW.v1.0.G034379, HL.SW.v1.0.G034380, HL.SW.v1.0.G034392, HL.SW.v1.0.G034415, HL.SW.v1.0.G034547, HL.SW.v1.0.G034553, HL.SW.v1.0.G034591, HL.SW.v1.0.G034608, HL.SW.v1.0.G034615, HL.SW.v1.0.G034650, HL.SW.v1.0.G034662, HL.SW.v1.0.G034682, HL.SW.v1.0.G034723, HL.SW.v1.0.G034759, HL.SW.v1.0.G034785, HL.SW.v1.0.G034799, HL.SW.v1.0.G034933, HL.SW.v1.0.G034993, HL.SW.v1.0.G035113, HL.SW.v1.0.G035157, HL.SW.v1.0.G035165, HL.SW.v1.0.G035166,
HL.SW.v1.0.G035186, HL.SW.v1.0.G035227, HL.SW.v1.0.G035254, HL.SW.v1.0.G035260, HL.SW.v1.0.G035266, HL.SW.v1.0.G035267, HL.SW.v1.0.G035289, HL.SW.v1.0.G035368, HL.SW.v1.0.G035409, HL.SW.v1.0.G035414, HL.SW.v1.0.G035416, HL.SW.v1.0.G035453, HL.SW.v1.0.G035455, HL.SW.v1.0.G035509, HL.SW.v1.0.G035548, HL.SW.v1.0.G035587, HL.SW.v1.0.G035695, HL.SW.v1.0.G035781, HL.SW.v1.0.G035782, HL.SW.v1.0.G035829, HL.SW.v1.0.G035855, HL.SW.v1.0.G035916, HL.SW.v1.0.G035996, HL.SW.v1.0.G036041, HL.SW.v1.0.G036064,
HL.SW.v1.0.G036085, HL.SW.v1.0.G036142, HL.SW.v1.0.G036151, HL.SW.v1.0.G036172, HL.SW.v1.0.G036182, HL.SW.v1.0.G036222, HL.SW.v1.0.G036223, HL.SW.v1.0.G036225, HL.SW.v1.0.G036251, HL.SW.v1.0.G036279, HL.SW.v1.0.G036329, HL.SW.v1.0.G036349, HL.SW.v1.0.G036362, HL.SW.v1.0.G036375, HL.SW.v1.0.G036432, HL.SW.v1.0.G036436, HL.SW.v1.0.G036453, HL.SW.v1.0.G036469, HL.SW.v1.0.G036478, HL.SW.v1.0.G036525, HL.SW.v1.0.G036553, HL.SW.v1.0.G036729, HL.SW.v1.0.G036759, HL.SW.v1.0.G036761, HL.SW.v1.0.G036789,
HL.SW.v1.0.G036906, HL.SW.v1.0.G036928, HL.SW.v1.0.G036946, HL.SW.v1.0.G036998, HL.SW.v1.0.G037047, HL.SW.v1.0.G037072, HL.SW.v1.0.G037150, HL.SW.v1.0.G037202, HL.SW.v1.0.G037206, HL.SW.v1.0.G037245, HL.SW.v1.0.G037262, HL.SW.v1.0.G037286, HL.SW.v1.0.G037385, HL.SW.v1.0.G037400, HL.SW.v1.0.G037401, HL.SW.v1.0.G037406, HL.SW.v1.0.G037457, HL.SW.v1.0.G037468, HL.SW.v1.0.G037668, HL.SW.v1.0.G037681, HL.SW.v1.0.G037690, HL.SW.v1.0.G037739, HL.SW.v1.0.G037818, HL.SW.v1.0.G037842, HL.SW.v1.0.G037860,
HL.SW.v1.0.G037869, HL.SW.v1.0.G037904, HL.SW.v1.0.G037910, HL.SW.v1.0.G037916, HL.SW.v1.0.G037939, HL.SW.v1.0.G037966, HL.SW.v1.0.G037979, HL.SW.v1.0.G038125, HL.SW.v1.0.G038175, HL.SW.v1.0.G038229, HL.SW.v1.0.G038232, HL.SW.v1.0.G038270, HL.SW.v1.0.G038271, HL.SW.v1.0.G038285, HL.SW.v1.0.G038287, HL.SW.v1.0.G038295, HL.SW.v1.0.G038314, HL.SW.v1.0.G038341, HL.SW.v1.0.G038355, HL.SW.v1.0.G038391, HL.SW.v1.0.G038428, HL.SW.v1.0.G038429, HL.SW.v1.0.G038457, HL.SW.v1.0.G038465, HL.SW.v1.0.G038524,
HL.SW.v1.0.G038533, HL.SW.v1.0.G038561, HL.SW.v1.0.G038580, HL.SW.v1.0.G038594, HL.SW.v1.0.G038606, HL.SW.v1.0.G038644, HL.SW.v1.0.G038765, HL.SW.v1.0.G038776, HL.SW.v1.0.G038777, HL.SW.v1.0.G038790, HL.SW.v1.0.G038792, HL.SW.v1.0.G038796, HL.SW.v1.0.G038828, HL.SW.v1.0.G038847, HL.SW.v1.0.G038873, HL.SW.v1.0.G038891, HL.SW.v1.0.G038922, HL.SW.v1.0.G038932, HL.SW.v1.0.G038966, HL.SW.v1.0.G038989, HL.SW.v1.0.G038995, HL.SW.v1.0.G039000, HL.SW.v1.0.G039010, HL.SW.v1.0.G039015, HL.SW.v1.0.G039028,
HL.SW.v1.0.G039037, HL.SW.v1.0.G039042, HL.SW.v1.0.G039104, HL.SW.v1.0.G039111, HL.SW.v1.0.G039136, HL.SW.v1.0.G039196, HL.SW.v1.0.G039256, HL.SW.v1.0.G039264, HL.SW.v1.0.G039268, HL.SW.v1.0.G039422, HL.SW.v1.0.G039580, HL.SW.v1.0.G039625, HL.SW.v1.0.G039656, HL.SW.v1.0.G039692, HL.SW.v1.0.G039721, HL.SW.v1.0.G039769, HL.SW.v1.0.G039793, HL.SW.v1.0.G039797, HL.SW.v1.0.G039800, HL.SW.v1.0.G039833, HL.SW.v1.0.G039952, HL.SW.v1.0.G039977, HL.SW.v1.0.G040001, HL.SW.v1.0.G040006, HL.SW.v1.0.G040009,
HL.SW.v1.0.G040016, HL.SW.v1.0.G040023, HL.SW.v1.0.G040082, HL.SW.v1.0.G040092, HL.SW.v1.0.G040184, HL.SW.v1.0.G040194, HL.SW.v1.0.G040195, HL.SW.v1.0.G040197, HL.SW.v1.0.G040204, HL.SW.v1.0.G040206, HL.SW.v1.0.G040214, HL.SW.v1.0.G040227, HL.SW.v1.0.G040233, HL.SW.v1.0.G040341, HL.SW.v1.0.G040418, HL.SW.v1.0.G040424, HL.SW.v1.0.G040426, HL.SW.v1.0.G040430, HL.SW.v1.0.G040447, HL.SW.v1.0.G040518, HL.SW.v1.0.G040545, HL.SW.v1.0.G040635, HL.SW.v1.0.G040668, HL.SW.v1.0.G040741, HL.SW.v1.0.G040835,
HL.SW.v1.0.G040868, HL.SW.v1.0.G040884, HL.SW.v1.0.G040982, HL.SW.v1.0.G041016, HL.SW.v1.0.G041093, HL.SW.v1.0.G041151, HL.SW.v1.0.G041173, HL.SW.v1.0.G041228, HL.SW.v1.0.G041307, HL.SW.v1.0.G041380, HL.SW.v1.0.G041381, HL.SW.v1.0.G041462, HL.SW.v1.0.G041499, HL.SW.v1.0.G041545, HL.SW.v1.0.G041572, HL.SW.v1.0.G041580, HL.SW.v1.0.G041586, HL.SW.v1.0.G041715, HL.SW.v1.0.G041729, HL.SW.v1.0.G041748, HL.SW.v1.0.G041776, HL.SW.v1.0.G041821, HL.SW.v1.0.G041829, HL.SW.v1.0.G041867, HL.SW.v1.0.G041870,
HL.SW.v1.0.G041948, HL.SW.v1.0.G042000, HL.SW.v1.0.G042007, HL.SW.v1.0.G042052, HL.SW.v1.0.G042068, HL.SW.v1.0.G042069, HL.SW.v1.0.G042086, HL.SW.v1.0.G042087, HL.SW.v1.0.G042111, HL.SW.v1.0.G042127, HL.SW.v1.0.G042225, HL.SW.v1.0.G042357, HL.SW.v1.0.G042388, HL.SW.v1.0.G042510, HL.SW.v1.0.G042522, HL.SW.v1.0.G042525, HL.SW.v1.0.G042526, HL.SW.v1.0.G042528, HL.SW.v1.0.G042576, HL.SW.v1.0.G042578, HL.SW.v1.0.G042601, HL.SW.v1.0.G042631, HL.SW.v1.0.G042708, HL.SW.v1.0.G042784, HL.SW.v1.0.G042792,
HL.SW.v1.0.G042801, HL.SW.v1.0.G042807, HL.SW.v1.0.G042820, HL.SW.v1.0.G042885, HL.SW.v1.0.G042926, HL.SW.v1.0.G042988, HL.SW.v1.0.G043013, HL.SW.v1.0.G043042, HL.SW.v1.0.G043094, HL.SW.v1.0.G043100, HL.SW.v1.0.G043103, HL.SW.v1.0.G043107, HL.SW.v1.0.G043127, HL.SW.v1.0.G043135, HL.SW.v1.0.G043144, HL.SW.v1.0.G043198, HL.SW.v1.0.G043333, HL.SW.v1.0.G043338, HL.SW.v1.0.G043356, HL.SW.v1.0.G043363, HL.SW.v1.0.G043446, HL.SW.v1.0.G043472, HL.SW.v1.0.G043479, HL.SW.v1.0.G043547, HL.SW.v1.0.G043564,
HL.SW.v1.0.G043607, HL.SW.v1.0.G043752, HL.SW.v1.0.G043778, HL.SW.v1.0.G043822, HL.SW.v1.0.G044019, HL.SW.v1.0.G044077, HL.SW.v1.0.G044098, HL.SW.v1.0.G044099, HL.SW.v1.0.G044133, HL.SW.v1.0.G044136, HL.SW.v1.0.G044167, HL.SW.v1.0.G044172, HL.SW.v1.0.G044183, HL.SW.v1.0.G044280, HL.SW.v1.0.G044288, HL.SW.v1.0.G044315, HL.SW.v1.0.G044325, HL.SW.v1.0.G044463, HL.SW.v1.0.G044486, HL.SW.v1.0.G044502, HL.SW.v1.0.G044522, HL.SW.v1.0.G044739, HL.SW.v1.0.G044741, HL.SW.v1.0.G044774, HL.SW.v1.0.G044786,
HL.SW.v1.0.G044897, HL.SW.v1.0.G044901, HL.SW.v1.0.G044982, HL.SW.v1.0.G045035, HL.SW.v1.0.G045258, HL.SW.v1.0.G045284, HL.SW.v1.0.G045296, HL.SW.v1.0.G045297, HL.SW.v1.0.G045326, HL.SW.v1.0.G045403, HL.SW.v1.0.G045423, HL.SW.v1.0.G045453, HL.SW.v1.0.G045461, HL.SW.v1.0.G045468, HL.SW.v1.0.G045478, HL.SW.v1.0.G045520, HL.SW.v1.0.G045543, HL.SW.v1.0.G045551, HL.SW.v1.0.G045558, HL.SW.v1.0.G045566, HL.SW.v1.0.G045575, HL.SW.v1.0.G045605, HL.SW.v1.0.G045610, HL.SW.v1.0.G045692, HL.SW.v1.0.G045737,
HL.SW.v1.0.G045820, HL.SW.v1.0.G046062, HL.SW.v1.0.G046069, HL.SW.v1.0.G046087, HL.SW.v1.0.G046089, HL.SW.v1.0.G046138, HL.SW.v1.0.G046194, HL.SW.v1.0.G046271, HL.SW.v1.0.G046418, HL.SW.v1.0.G046430, HL.SW.v1.0.G046532, HL.SW.v1.0.G046538, HL.SW.v1.0.G046640
